Organism: Glycine max
Source: MapMan bin assignment (PLAZA 5.0)

Genes assigned to this bin (62):
Glyma.01G041700 Glyma.04G174467 Glyma.08G295800 Glyma.12G158400 Glyma.17G232210 HDL56 HDL57 LOC100499926 LOC100775341 LOC100776113 LOC100777924 LOC100778007 LOC100778684 LOC100778742 LOC100778922 LOC100779138 LOC100781030 LOC100781155 LOC100783460 LOC100783851 LOC100784129 LOC100784703 LOC100784937 LOC100787231 LOC100790522
LOC100790803 LOC100790840 LOC100790927 LOC100793260 LOC100794565 LOC100795135 LOC100796213 LOC100797836 LOC100797862 LOC100797920 LOC100798480 LOC100799054 LOC100801479 LOC100803948 LOC100804328 LOC100804450 LOC100804456 LOC100805312 LOC100806798 LOC100807072 LOC100807123 LOC100807872 LOC100808033 LOC100809616 LOC100810641
LOC100810736 LOC100810885 LOC100811208 LOC100812222 LOC100813367 LOC100813377 LOC100813420 LOC100814080 LOC100816097 LOC100819624 LOC547858 LOC732618

MapMan bin: RNA biosynthesis > transcriptional regulation > Homeobox  transcription factor superfamily > transcription factor (HD-ZIP I/II)
Identifier: 15.5.3.1
Parent bin: RNA biosynthesis > transcriptional regulation > Homeobox  transcription factor superfamily
